ABC transporters - Thiothrix lacustris
KEGG pathway tlc02010
Organism: Thiothrix lacustris (Prokaryotes > Bacteria > other Gammaproteobacteria > Thiothrix)
The steps and any description are KEGG's general ones. This genome's genes are matched to them by orthology.
Class: Environmental Information Processing > Membrane transport

Interactions and regulation (reference wiring, genes placed by orthology)
Key: -> activation, -| inhibition, => induced expression, =| repressed expression, --- binding, -+- dissociation, ..> indirect effect, -/- lost interaction, ... state change.
Orthophosphate is linked to the complex of pstB + pstA + pstC + RCF98_14875 [pstS]/RCF98_15555 [pstS] (relation type not given)
Tungstate is linked to the complex of RCF98_07485 [tupC] + RCF98_07480 [tupB] + RCF98_07475 [tupA] (relation type not given)
Nitrate/Nitrite/Cyanate is linked to the complex of RCF98_04445 [nrtC] + RCF98_04450 [nrtB] + RCF98_04455 [nrtA] (relation type not given)
Lipopolysaccharide is linked to the complex of RCF98_11975 [wzt]/RCF98_12675 [wzt] + RCF98_11970 [wzm]/RCF98_12670 [wzm] (relation type not given)
Octopine/Nopaline is linked to RCF98_11435 [occP] (relation type not given)
Spermidine/Putrescine is linked to the complex of potA + potB + potC + RCF98_17075 [potD] (relation type not given)
Fe3+ is linked to the complex of RCF98_13630 [afuC] + RCF98_13635 [afuB] + RCF98_13640 [afuA] (relation type not given)
Molybdate is linked to the complex of modC + modB + modA (relation type not given)
L-Amino acid is linked to the complex of RCF98_13945 [aapP] + RCF98_13940 [aapM] + RCF98_13935 [aapQ] + RCF98_13930 [aapJ] (relation type not given)
Lipoprotein is linked to the complex of lolD/RCF98_14145 [lolD] + RCF98_02405 [lolC_E_F]/RCF98_02410 [lolC_E_F]/RCF98_14140 [lolC_E_F] (relation type not given)
L-Arginine/L-Ornithine is linked to RCF98_11405 [aotM] (relation type not given)
Lipopolysaccharide is linked to the complex of lptB + lptG + lptF (relation type not given)
L-Valine/L-Leucine/L-Isoleucine is linked to the complex of RCF98_05430 [livF]/RCF98_15510 [livF] + RCF98_05435 [livG]/RCF98_15505 [livG] + livM/RCF98_05415 [livM] + RCF98_05420 [livH]/RCF98_15495 [livH] + RCF98_05425 [livK]/RCF98_15490 [livK] (relation type not given)
Urea is linked to the complex of urtE + urtD + urtC + urtB + urtA (relation type not given)
Oligopeptide is linked to the complex of RCF98_01575 [oppF] + RCF98_01230 [oppD] + RCF98_01215 [oppC] + oppB + RCF98_01190 [oppA] (relation type not given)
Phospholipid is linked to the complex of RCF98_04995 [mlaF] + RCF98_05000 [mlaE] + RCF98_04990 [mlaD] (relation type not given)
Zinc cation is linked to the complex of znuC + RCF98_12055 [znuB] + RCF98_12045 [znuA] (relation type not given)

Genes
RCF98_07475: substrate-binding domain-containing protein [K05772]
RCF98_07480: ABC transporter permease [K05773]
RCF98_07485: ABC transporter ATP-binding protein [K06857; EC 7.3.2.6]
RCF98_04455: CmpA/NrtA family ABC transporter substrate-binding protein [K15576]
RCF98_04450: ABC transporter permease [K15577]
RCF98_04445: ABC transporter ATP-binding protein [K15578; EC 7.3.2.4]
modA (RCF98_13295): molybdate ABC transporter substrate-binding protein [K02020]
modB (RCF98_13300): molybdate ABC transporter permease subunit [K02018]
modC (RCF98_13305): molybdenum ABC transporter ATP-binding protein [K02017; EC 7.3.2.5]
RCF98_13640: Fe(3+) ABC transporter substrate-binding protein [K02012]
RCF98_13635: iron ABC transporter permease [K02011]
RCF98_13630: ABC transporter ATP-binding protein [K02010; EC 7.2.2.7]
RCF98_17075: extracellular solute-binding protein [K11069]
potC (RCF98_17070): spermidine/putrescine ABC transporter permease PotC [K11070]
potB (RCF98_17055): spermidine/putrescine ABC transporter permease PotB [K11071]
potA (RCF98_17050): spermidine/putrescine ABC transporter ATP-binding protein PotA [K11072; EC 7.6.2.11]
RCF98_04990: MlaD family protein [K02067]
RCF98_05000: ABC transporter permease [K02066]
RCF98_04995: ABC transporter ATP-binding protein [K02065]
RCF98_14875: substrate-binding domain-containing protein [K02040]
RCF98_15555: substrate-binding domain-containing protein [K02040]
pstC (RCF98_14840): phosphate ABC transporter permease subunit PstC [K02037]
pstA (RCF98_14835): phosphate ABC transporter permease PstA [K02038]
pstB (RCF98_14830): phosphate ABC transporter ATP-binding protein PstB [K02036; EC 7.3.2.1]
RCF98_11435: ATP-binding cassette domain-containing protein [K10021; EC 7.4.2.1]
RCF98_13930: amino acid ABC transporter substrate-binding protein [K09969]
RCF98_13935: ABC transporter permease subunit [K09970]
RCF98_13940: amino acid ABC transporter permease [K09971]
RCF98_13945: amino acid ABC transporter ATP-binding protein [K09972; EC 7.4.2.1]
RCF98_11405: ABC transporter permease [K10023]
RCF98_05425: ABC transporter substrate-binding protein [K01999]
RCF98_15490: branched-chain amino acid ABC transporter substrate-binding protein [K01999]
RCF98_05420: branched-chain amino acid ABC transporter permease [K01997]
RCF98_15495: branched-chain amino acid ABC transporter permease [K01997]
RCF98_05415: branched-chain amino acid ABC transporter permease [K01998]
livM (RCF98_15500): high-affinity branched-chain amino acid ABC transporter permease LivM [K01998]
RCF98_05435: ABC transporter ATP-binding protein [K01995]
RCF98_15505: ABC transporter ATP-binding protein [K01995]
RCF98_05430: ABC transporter ATP-binding protein [K01996]
RCF98_15510: ABC transporter ATP-binding protein [K01996]
urtA (RCF98_11445): urea ABC transporter substrate-binding protein [K11959]
urtB (RCF98_11450): urea ABC transporter permease subunit UrtB [K11960]
urtC (RCF98_11455): urea ABC transporter permease subunit UrtC [K11961]
urtD (RCF98_11460): urea ABC transporter ATP-binding protein UrtD [K11962]
urtE (RCF98_11465): urea ABC transporter ATP-binding subunit UrtE [K11963]
RCF98_01190: peptide ABC transporter substrate-binding protein [K15580]
oppB (RCF98_01210): oligopeptide ABC transporter permease OppB [K15581]
RCF98_01215: ABC transporter permease subunit [K15582]
RCF98_01230: ABC transporter ATP-binding protein [K15583]
RCF98_01575: ATP-binding cassette domain-containing protein [K10823]
RCF98_06030: dipeptide ABC transporter ATP-binding protein [K13896]
RCF98_12045: zinc ABC transporter substrate-binding protein [K09815]
RCF98_12055: iron chelate uptake ABC transporter family permease subunit [K09816]
znuC (RCF98_12050): zinc ABC transporter ATP-binding protein ZnuC [K09817; EC 7.2.2.20]
RCF98_11970: ABC transporter permease [K09690]
RCF98_12670: ABC transporter permease [K09690]
RCF98_11975: ABC transporter ATP-binding protein [K09691; EC 7.5.2.14]
RCF98_12675: ABC transporter ATP-binding protein [K09691; EC 7.5.2.14]
RCF98_02405: lipoprotein-releasing ABC transporter permease subunit [K09808]
RCF98_02410: lipoprotein-releasing ABC transporter permease subunit [K09808]
RCF98_14140: ABC transporter permease [K09808]
lolD (RCF98_02400): lipoprotein-releasing ABC transporter ATP-binding protein LolD [K09810; EC 7.6.2.-]
RCF98_14145: ABC transporter ATP-binding protein [K09810; EC 7.6.2.-]
lptF (RCF98_07755): LPS export ABC transporter permease LptF [K07091]
lptG (RCF98_07760): LPS export ABC transporter permease LptG [K11720]
lptB (RCF98_14980): LPS export ABC transporter ATP-binding protein [K06861; EC 7.5.2.5]
ftsX (RCF98_06025): permease-like cell division protein FtsX [K09811]
ftsE (RCF98_06020): cell division ATP-binding protein FtsE [K09812]
msbA (RCF98_15215): lipid A export permease/ATP-binding protein MsbA [K11085; EC 7.5.2.6]
RCF98_06460: ABC transporter ATP-binding protein/permease [K24821]
cydC (RCF98_01375): thiol reductant ABC exporter subunit CydC [K16012]
cydD (RCF98_01380): thiol reductant ABC exporter subunit CydD [K16013]
